Gut microbiome atlas model msp_0873: Lysine biosynthesis
Organism: Olsenella sp. Marseille-P2300 (metagenomic species pangenome msp_0873)
14 reactions.
The model file names no subsystems; reactions are grouped by the subsystem or pathway that their identifiers have in BiGG, VMH, KEGG or MetaCyc, so a group may be only a fragment of its pathway.

1. 2-Hydroxybutane-1,2,4-tricarboxylate 2-oxoglutarate-lyase (rxn00202), EC 2.3.3.14, 4.1.3.21
   H2O + Acetyl-CoA + 2-Oxoglutarate → CoA + H+ + Homocitrate  (cytosol)

2. L-2-Aminoadipate:2-oxoglutarate aminotransferase (rxn01423), EC 2.6.1.39
   2-Oxoglutarate + L-2-Aminoadipate ⇌ L-Glutamate + 2-Oxoadipate  (cytosol)

3. Acetyl-L,L-diaminopimelate aminotransferase (rxn03086), EC 2.6.1.-
   2-Oxoglutarate + N-acetyl-LL-2,6-diaminopimelate ⇌ L-Glutamate + L-2-Acetamido-6-oxopimelate  (cytosol)

4. N-Succinyl-L-2,6-diaminoheptanedioate:2-ocoglytarate (rxn03087), EC 2.6.1.17
   2-Oxoglutarate + N-Succinyl-L-2,6-diaminopimelate ⇌ L-Glutamate + N-Succinyl-L-2-amino-6-oxopimelate  (cytosol)

5. Acetyl-CoA:L-2,3,4,5-tetrahydrodipicolinate N2-acetyltransferase (rxn03030), EC 2.3.1.89
   H2O + Acetyl-CoA + tetrahydrodipicolinate ⇌ CoA + L-2-Acetamido-6-oxopimelate  (cytosol)

6. N6-Acetyl-LL-2,6-diaminoheptanedioate amidohydrolase (rxn01972), EC 3.5.1.47
   H2O + N-acetyl-LL-2,6-diaminopimelate → Acetate + LL-2,6-Diaminopimelate  (cytosol)

7. N-Succinyl-LL-2,6-diaminoheptanedioate amidohydrolase (rxn01973), EC 3.5.1.18
   H2O + N-Succinyl-L-2,6-diaminopimelate ⇌ Succinate + LL-2,6-Diaminopimelate  (cytosol)

8. LL-2,6-Diaminoheptanedioate 2-epimerase (rxn01974), EC 5.1.1.7
   LL-2,6-Diaminopimelate ⇌ meso-2,6-Diaminopimelate  (cytosol)

9. meso-2,6-Diaminoheptanedioate carboxy-lyase (rxn00313), EC 4.1.1.20
   H+ + meso-2,6-Diaminopimelate → CO2 + L-Lysine  (cytosol)

10. UDP-N-acetylmuramoyl-L-alanyl-D-glutamate:meso-2,6- (rxn02011), EC 6.3.2.13
   ATP + meso-2,6-Diaminopimelate + UDP-N-acetylmuramoyl-L-alanyl-D-glutamate → ADP + Phosphate + H+ + UDP-N-acetylmuramoyl-L-alanyl-D-gamma-glutamyl-meso-2-6-diaminopimelate  (cytosol)

11. UDP-N-acetylmuramoyl-L-alanyl-D-glutamyl-meso-2,6- (rxn03164), EC 6.3.2.10, 6.3.2.15
   ATP + Ala-Ala + UDP-N-acetylmuramoyl-L-alanyl-D-gamma-glutamyl-meso-2-6-diaminopimelate → ADP + Phosphate + H+ + UDP-N-acetylmuramoyl-L-alanyl-D-glutamyl-6-carboxy-L-lysyl-D-alanyl- D-alanine  (cytosol)

12. LL-2,6-diaminoheptanedioate:2-oxoglutarate aminotransferase (rxn07441), EC 2.6.1.83
   2-Oxoglutarate + LL-2,6-Diaminopimelate → H2O + L-Glutamate + H+ + tetrahydrodipicolinate  (cytosol)

13. 2,3,4,5-Tetrahydrodipicolinate:NAD+ oxidoreductase (rxn02928), EC 1.3.1.26
   NAD + tetrahydrodipicolinate ⇌ NADH + H+ + Dihydrodipicolinate  (cytosol)

14. 2,3,4,5-Tetrahydrodipicolinate:NADP+ oxidoreductase (rxn02929), EC 1.3.1.26
   NADP + tetrahydrodipicolinate ⇌ NADPH + H+ + Dihydrodipicolinate  (cytosol)